Allograft rejection - Ailuropoda melanoleuca (giant panda)
KEGG pathway aml05330
Organism: Ailuropoda melanoleuca (giant panda) (Eukaryotes > Animals > Mammals > Carnivora)
The steps and any description are KEGG's general ones. This genome's genes are matched to them by orthology.
Class: Human Diseases > Immune disease

## Interactions and regulation (reference wiring, genes placed by orthology)
* Key: -> activation, -| inhibition, => induced expression, =| repressed expression, --- binding, -+- dissociation, ..> indirect effect, -/- lost interaction, ... state change.
* 100465524 [MHC1] group (100465524 [MHC1], 100466374 [MHC1], AIME-128, AIME-152, AIME-1906, 105241843 [MHC1], 109488766 [MHC1]) -> 100478379 [TRAV]/105234922 [TRAV]/100477837 [TRBV]
* CD80/CD86 -> CD28
* FASLG -> FAS
* 100463634 [MHC2] group (100463634 [MHC2], 100463773 [MHC2], 100464025 [MHC2], 100464279 [MHC2], 100464393 [MHC2], 100464636 [MHC2], 100464780 [MHC2], 100477284 [MHC2], 100478290 [MHC2], 100478546 [MHC2], 100484974 [MHC2]) -> 100478379 [TRAV]/105234922 [TRAV]/100477837 [TRBV]
* CD40LG -> CD40

## Genes
* 100464420: granzyme B-like [K01353; EC 3.4.21.79]
* TNF (100471563): tumor necrosis factor-like [K03156]
* CD40 (100476345): tumor necrosis factor receptor superfamily member 5-like [K03160]
* CD40LG (100467917): CD40 ligand-like [K03161]
* FASLG (100468235): tumor necrosis factor ligand superfamily member 6-like [K04389]
* FAS (100473767): tumor necrosis factor receptor superfamily member 6-like [K04390]
* IFNG (100462659): interferon, gamma [K04687]
* IL12A (100470471): interleukin-12 subunit alpha-like [K05406]
* CD80 (100480227): t-lymphocyte activation antigen CD80-like [K05412]
* CD86 (100483382): t-lymphocyte activation antigen CD86-like [K05413]
* IL12B (100477772): interleukin-12 subunit beta-like [K05425]
* IL5 (100482219): interleukin-5-like [K05428]
* IL2 (100480862): interleukin 2 [K05429]
* IL4 (100482473): interleukin 4 [K05430]
* IL10 (100481671): interleukin-10-like [K05443]
* CD28 (100477902): t-cell-specific surface glycoprotein CD28-like [K06470]
* 100465524: LOW QUALITY PROTEIN: patr class I histocompatibility antigen, CH28 alpha chain-like [K06751]
* 100466374: class I histocompatibility antigen [K06751]
* AIME-128 (100470568): DLA class I histocompatibility antigen, A9/A9 alpha chain [K06751]
* AIME-152 (100476691): class I histocompatibility antigen, Aime-152 [K06751]
* AIME-1906 (100483904): class I histocompatibility antigen [K06751]
* 105241843: LOW QUALITY PROTEIN: class I histocompatibility antigen, Gogo-B*0102 alpha chain [K06751]
* 109488766: saoe class I histocompatibility antigen, A alpha chain-like [K06751]
* 100463634: LOW QUALITY PROTEIN: HLA class II histocompatibility antigen, DP beta 1 chain [K06752]
* 100463773: SLA class II histocompatibility antigen [K06752]
* 100464025: LOW QUALITY PROTEIN: SLA class II histocompatibility antigen, DQ haplotype C alpha chain [K06752]
* 100464279: HLA class II histocompatibility antigen [K06752]
* 100464393: HLA class II histocompatibility antigen [K06752]
* 100464636: HLA class II histocompatibility antigen [K06752]
* 100464780: DLA class II histocompatibility antigen [K06752]
* 100477284: HLA class II histocompatibility antigen [K06752]
* 100478290: HLA class II histocompatibility antigen [K06752]
* 100478546: DLA class II histocompatibility antigen, DR-1 beta chain-like [K06752]
* 100484974: HLA class II histocompatibility antigen [K06752]
* PRF1 (100473675): perforin 1 (pore forming protein) [K07818]
* 100478379: uncharacterized LOC100478379 [K10784]
* 105234922: M1-specific T cell receptor alpha chain isoform X1 [K10784]
* 100477837: t-cell receptor beta chain T17T-22-like [K10785]
